Starch and sucrose metabolism - Ensifer canadensis
KEGG pathway ecaa00500
Organism: Ensifer canadensis (Prokaryotes > Bacteria > Alphaproteobacteria > Ensifer)
Projected from a reference pathway through KEGG orthologs, so not all of it need apply to this organism.
Class: Metabolism > Carbohydrate metabolism

Trehalose biosynthesis, D-glucose-1P => trehalose (module M00565, complete in this genome)
1. D-Glucose 1-phosphate => ADP-glucose. ATP + D-Glucose 1-phosphate <=> Diphosphate + ADP-glucose (R00948, EC 2.7.7.27). Catalysed by glucose-1-phosphate adenylyltransferase: glgC (J3R84_15300).
2. ADP-glucose => Amylose. ADP-glucose + Amylose <=> ADP + Amylose (R02421, EC 2.4.1.21). Catalysed by starch synthase: glgA (J3R84_15305), glgA (J3R84_29920).
3. Amylose <=> Starch (R02110, EC 2.4.1.18). Catalysed by 1,4-alpha-glucan branching enzyme: glgB (J3R84_15295).
4. Starch => Maltodextrin. Starch + n H2O <=> (n+1) Maltodextrin (R11261, EC 3.2.1.68). Catalysed by isoamylase: glgX (J3R84_29910).
5. Maltodextrin <=> 1-alpha-D-[(1->4)-alpha-D-Glucosyl](n-1)-alpha-D-glucopyranoside (R01824, EC 5.4.99.15). Catalysed by (1->4)-alpha-D-glucan 1-alpha-D-glucosylmutase: treY (J3R84_29965).
6. 1-alpha-D-[(1->4)-alpha-D-Glucosyl](n-1)-alpha-D-glucopyranoside => alpha,alpha-Trehalose. 1-alpha-D-[(1->4)-alpha-D-Glucosyl](n-1)-alpha-D-glucopyranoside + H2O <=> alpha,alpha-Trehalose + Maltodextrin (R11256, EC 3.2.1.141). Catalysed by maltooligosyltrehalose trehalohydrolase: treZ (J3R84_30015).

Glycogen degradation, glycogen => glucose-6P (module M00855, partly present)
1. Starch => D-Glucose 1-phosphate. Starch + Orthophosphate <=> Amylose + D-Glucose 1-phosphate (R02111, EC 2.4.1.1). Catalysed by glycogen phosphorylase: J3R84_15290; glycogen debranching enzyme: glgX (J3R84_15315).
2. D-Glucose 1-phosphate <=> D-Glucose 6-phosphate (R08639, EC 5.4.2.2). Catalysed by phosphoglucomutase: J3R84_15310.

Further reactions
D-Glucose 1-phosphate => UDP-glucose. UTP + D-Glucose 1-phosphate <=> Diphosphate + UDP-glucose (R00289, EC 2.7.7.9). Catalysed by UTP--glucose-1-phosphate uridylyltransferase: galU (J3R84_15105), J3R84_24430, J3R84_33600.
D-Glucose 1-phosphate => CDP-glucose. CTP + D-Glucose 1-phosphate <=> Diphosphate + CDP-glucose (R00956, EC 2.7.7.33). Catalysed by glucose-1-phosphate cytidylyltransferase: rfbF (J3R84_13165).
D-Glucose => D-Glucose 6-phosphate. ATP + D-Glucose <=> ADP + D-Glucose 6-phosphate (R00299, EC 2.7.1.2). Catalysed by glucokinase: J3R84_18260; glucokinase: J3R84_22080.
D-Glucose 6-phosphate <=> D-Fructose 6-phosphate (R00771, EC 5.3.1.9). Catalysed by glucose-6-phosphate isomerase: pgi (J3R84_00595).
UDP-glucose + D-Glucose 6-phosphate => alpha,alpha'-Trehalose 6-phosphate. UDP-glucose + alpha-D-Glucose 6-phosphate <=> UDP + alpha,alpha'-Trehalose 6-phosphate (R02737, EC 2.4.1.15). Catalysed by trehalose 6-phosphate synthase: otsA (J3R84_29880).
alpha,alpha'-Trehalose 6-phosphate => alpha,alpha-Trehalose. alpha,alpha'-Trehalose 6-phosphate + H2O <=> alpha,alpha-Trehalose + Orthophosphate (R02778, EC 3.1.3.12). Catalysed by trehalose 6-phosphate phosphatase: otsB (J3R84_29875).
Cellobiose => D-Glucose. Cellobiose + H2O <=> 2 D-Glucose (R00306, EC 3.2.1.21). Catalysed by beta-glucosidase: J3R84_15575.
Cellulose => Cellodextrin. Cellulose + H2O <=> Cellulose + Cellodextrin (R11307, EC 3.2.1.4). Catalysed by endoglucanase: J3R84_12510, J3R84_15855.
Cellodextrin => Cellobiose + D-Glucose. Cellodextrin + (n-2) H2O <=> (n-2) D-Glucose + Cellobiose (R02887, EC 3.2.1.21). Catalysed by beta-glucosidase: J3R84_15575.
Cellodextrin <=> Cellobiose (R11308, EC 3.2.1.4). Catalysed by endoglucanase: J3R84_12510, J3R84_15855.
Maltose => D-Glucose. Maltose + H2O <=> 2 D-Glucose (R00028, EC 3.2.1.20). Catalysed by alpha-glucosidase: J3R84_01680, J3R84_12530.
Sucrose => D-Glucose + D-Fructose. Sucrose + H2O <=> D-Fructose + D-Glucose (R00801, EC 3.2.1.20, 3.2.1.26). Catalysed by alpha-glucosidase: J3R84_01680, J3R84_12530; beta-fructofuranosidase: J3R84_37155.
D-Fructose => D-Fructose 6-phosphate. ATP + D-Fructose <=> ADP + D-Fructose 6-phosphate (R00760, EC 2.7.1.4). Catalysed by fructokinase: J3R84_00575, J3R84_16125.
Sucrose 6-phosphate => D-Fructose + D-Glucose 6-phosphate. Sucrose 6-phosphate + H2O <=> D-Fructose + D-Glucose 6-phosphate (R03921, EC 3.2.1.26). Catalysed by beta-fructofuranosidase: J3R84_37155.
UDP-glucose => Cellulose. UDP-glucose + Cellulose <=> UDP + Cellulose (R02889, EC 2.4.1.12). Catalysed by cellulose synthase (UDP-forming): bcsA (J3R84_26560).
beta-D-Glucoside => D-Glucose. beta-D-Glucoside + H2O <=> D-Glucose + ROH (R03527, EC 3.2.1.21). Catalysed by beta-glucosidase: J3R84_15575.

Modules complete in this genome
Trehalose biosynthesis, D-glucose-1P => trehalose (M00565)
Glycogen biosynthesis, glucose-1P => glycogen/starch (M00854)
